Organism: Amborella trichopoda
Source: MapMan bin assignment (PLAZA 5.0)

Component (2):
ATR0772G011, ATR0933G003

Component DPa/b (2):
ATR0219G016, ATR1127G086

MapMan bin: Cell cycle organisation > cell cycle control > regulation > MuvB/DREAM regulatory complexes > E2F-DP dimer
Identifier: 13.1.2.1.4
Parent bin: Cell cycle organisation > cell cycle control > regulation > MuvB/DREAM regulatory complexes
Child terms with annotated genes: Cell cycle organisation > cell cycle control > regulation > MuvB/DREAM regulatory complexes > E2F-DP dimer > component E2F (2); Cell cycle organisation > cell cycle control > regulation > MuvB/DREAM regulatory complexes > E2F-DP dimer > component DPa/b (2)
